Organism: Hymenobacter crusticola. Proteins placed by automatic annotation (unreviewed entries).

Sub-pathway: 5-aminolevulinate from L-glutamyl-tRNA(Glu)
Step 1 of 2: glutamyl-tRNA reductase (EC 1.2.1.70). Genes: hemA (BXP70_14215, A0A243WFA8)
  (S)-4-amino-5-oxopentanoate + tRNA(Glu) + NADP(+) = L-glutamyl-tRNA(Glu) + NADPH + H(+) [RHEA:12344]
Step 2 of 2: glutamate-1-semialdehyde 2,1-aminomutase (EC 5.4.3.8). Genes: hemL (BXP70_17370, A0A243WD84)
  (S)-4-amino-5-oxopentanoate = 5-aminolevulinate [RHEA:14265]

Sub-pathway: coproporphyrinogen-III from 5-aminolevulinate
Step 1 of 4: porphobilinogen synthase (EC 4.2.1.24). Genes: BXP70_01600 (A0A243WLJ1)
  2 5-aminolevulinate = porphobilinogen + 2 H2O + H(+) [RHEA:24064]
Step 4 of 4: uroporphyrinogen decarboxylase (EC 4.1.1.37). Genes: hemE (BXP70_18250, A0A243WAU5)
  uroporphyrinogen III + 4 H(+) = coproporphyrinogen III + 4 CO2 [RHEA:19865]

Pathway: protoporphyrin-IX biosynthesis (porphyrin-containing compound metabolism) in Hymenobacter crusticola.
